EMBL GEMs Thiothrix lacustris DSM 21227: Lipopolysaccharide Biosynthesis / Recycling
Organism: Thiothrix lacustris DSM 21227
35 reactions and 24 genes.
The model file names no subsystems; reactions are grouped by the subsystem or pathway that their identifiers have in BiGG, VMH, KEGG or MetaCyc, so a group may be only a fragment of its pathway.

1. 3-deoxy -D-manno-octulosonic -acid 8-phosphate synthase, EC 2.5.1.55
   D-Arabinose 5-phosphate + H2O + Phosphoenolpyruvate => 3-Deoxy-D-manno-octulosonate 8-phosphate + Phosphate  (cytosol)
   Genes: WP_028488213.1

2. 3-deoxy-manno-octulosonate-8-phosphatase, EC 3.1.3.45
   H2O + 3-Deoxy-D-manno-octulosonate 8-phosphate => 3-Deoxy-D-manno-2-octulosonate + Phosphate  (cytosol)
   Genes: WP_051543344.1

3. 3-deoxy-manno-octulosonate cytidylyltransferase, EC 2.7.7.38
   CTP + 3-Deoxy-D-manno-2-octulosonate => CMP-3-deoxy-D-manno-octulosonate + Diphosphate  (cytosol)
   Genes: WP_028490088.1

4. 3-deoxy-D-manno-octulosonic acid transferase, EC 2.4.99.12
   CMP-3-deoxy-D-manno-octulosonate + 2,3,2'3'-Tetrakis(beta-hydroxymyristoyl)-D-glucosaminyl-1,6-beta-D-glucosamine 1,4'-bisphosphate => CMP + H+ + KDO-lipid IV(A)  (cytosol)
   Genes: WP_028490000.1

5. 3-deoxy-D-manno-octulosonic acid transferase, EC 2.4.99.13
   CMP-3-deoxy-D-manno-octulosonate + KDO-lipid IV(A) => CMP + H+ + KDO(2)-lipid IV(A)  (cytosol)
   Genes: WP_028490000.1

6. Endotoxin Synthesis (lauroyl transferase), EC 2.3.1.241
   Dodecanoyl-ACP (n-C12:0ACP) + KDO(2)-lipid IV(A) => Acyl carrier protein + KDO(2)-lipid IV(A) with laurate  (cytosol)
   Genes: WP_028488375.1

7. UDP-N-acetylglucosamine acyltransferase, EC 2.3.1.129
   (R)-3-Hydroxytetradecanoyl-[acyl-carrier protein] + UDP-N-acetyl-D-glucosamine <=> Acyl carrier protein + UDP-3-O-(3-hydroxytetradecanoyl)-N-acetylglucosamine  (cytosol)
   Genes: WP_028488134.1 or (WP_028488134.1 and WP_028489901.1)

8. UDP-3-O-acetylglucosamine deacetylase, EC 3.5.1.108
   H2O + UDP-3-O-(3-hydroxytetradecanoyl)-N-acetylglucosamine => Acetate + UDP-3-O-(3-hydroxytetradecanoyl)-D-glucosamine  (cytosol)
   Genes: WP_028490296.1

9. UDP-3-O-(3-hydroxymyristoyl)glucosamine acyltransferase, EC 2.3.1.191
   (R)-3-Hydroxytetradecanoyl-[acyl-carrier protein] + UDP-3-O-(3-hydroxytetradecanoyl)-D-glucosamine => Acyl carrier protein + H+ + UDP-2,3-bis(3-hydroxytetradecanoyl)glucosamine  (cytosol)
   Genes: WP_028488132.1

10. Lipid A disaccaride synthase, EC 2.4.1.182
   2,3-Bis(3-hydroxytetradecanoyl)-beta-D-glucosaminyl 1-phosphate + UDP-2,3-bis(3-hydroxytetradecanoyl)glucosamine => H+ + Lipid A Disaccharide + UDP  (cytosol)
   Genes: WP_028488135.1

11. Tetraacyldisaccharide 4'kinase, EC 2.7.1.130
   ATP + Lipid A Disaccharide => ADP + H+ + 2,3,2'3'-Tetrakis(beta-hydroxymyristoyl)-D-glucosaminyl-1,6-beta-D-glucosamine 1,4'-bisphosphate  (cytosol)
   Genes: WP_028490090.1

12. UDP-sugar hydrolase, EC 3.6.1.54
   H2O + UDP-2,3-bis(3-hydroxytetradecanoyl)glucosamine => 2 H+ + 2,3-Bis(3-hydroxytetradecanoyl)-beta-D-glucosaminyl 1-phosphate + UMP  (cytosol)
   Genes: WP_028489464.1 or WP_028490171.1

13. Endotoxin Synthesis (myristoyl transferase), EC 2.3.1.243
   KDO(2)-lipid IV(A) with laurate + Myristoyl-ACP (n-C14:0ACP) => Acyl carrier protein + KDO(2)-lipid (A)  (cytosol)

14. Heptosyltransferase I (LPS core synthesis), EC 2.4
   ADP-L-glycero-D-manno-heptose + KDO(2)-lipid (A) => ADP + H+ + Heptosyl-kdo2-lipidA  (cytosol)
   Genes: WP_028488997.1

15. Heptosyltransferase II (LPS core synthesis), EC 2
   ADP-L-glycero-D-manno-heptose + Heptosyl-kdo2-lipidA => ADP + H+ + Heptosyl-heptosyl-kdo2-lipidA  (cytosol)
   Genes: WP_028489330.1

16. Glucosyltransferase (LPS core synthesis) (glucosyl-(1->4Hep1)-heptosyl-(1->3)-heptosyl-(1->5)-kdo2-lipidA)
   Heptosyl-heptosyl-kdo2-lipidA + UDPglucose => H+ + UDP + Glucosyl-heptosyl-heptosyl-kdo2-lipidA  (cytosol)
   Genes: WP_028490253.1

17. Heptosyltransferase (LPS core synthesis) (heptosyl-(1->3Hep2)-glucosyl-(1->4Hep1)-heptosyl-(1->3)-heptosyl-(1->5)-kdo2-lipidA)
   ADP-L-glycero-D-manno-heptose + Glucosyl-heptosyl-heptosyl-kdo2-lipidA => ADP + H+ + Heptosyl-glucosyl-heptosyl-heptosyl-kdo2-lipidA  (cytosol)
   Genes: WP_084260518.1

18. Geobacter metallireucens modelified lipid A transport via ABC system (periplasm)
   ATP [cytosol] + H2O [cytosol] + Heptosyl-glucosyl-heptosyl-heptosyl-kdo2-lipidA [cytosol] => ADP [cytosol] + H+ [cytosol] + Phosphate [cytosol] + Heptosyl-glucosyl-heptosyl-heptosyl-kdo2-lipidA [periplasm]
   Genes: WP_028489607.1

19. 4-amino-4-deoxy-L-arabinotransferase (LPS lipid A modification, periplasmic face of membrane))
   Undecaprenyl phosphate-4-amino-4-deoxy-L-arabinose + Heptosyl-glucosyl-heptosyl-heptosyl-kdo2-lipidA => Undecaprenyl phosphate + 4-Amino-4-deoxy-L-arabinose modified core oligosaccharide lipid A (G. metallireducens, variant 1)  (periplasm)
   Genes: WP_051542791.1

20. G. metallireducens core lipid A transport via ABC system (periplasm to extracellular)
   ATP [cytosol] + H2O [cytosol] + 4-Amino-4-deoxy-L-arabinose modified core oligosaccharide lipid A (G. metallireducens, variant 1) [periplasm] => ADP [cytosol] + H+ [cytosol] + Phosphate [cytosol] + 4-Amino-4-deoxy-L-arabinose modified core oligosaccharide lipid A (G. metallireducens, variant 1) [extracellular space]

21. Undecaprenyl phosphate transport (cytoplasm to periplasm)
   Undecaprenyl phosphate [periplasm] => Undecaprenyl phosphate [cytosol]

22. Lipid A transport via ABC system (periplasm)
   ATP [cytosol] + H2O [cytosol] + KDO(2)-lipid (A) [cytosol] => ADP [cytosol] + H+ [cytosol] + Phosphate [cytosol] + KDO(2)-lipid (A) [periplasm]
   Genes: WP_028489607.1 or WP_028490091.1

23. Lipid A transport via vector (periplasm to extracellular)
   KDO(2)-lipid (A) [periplasm] => KDO(2)-lipid (A) [extracellular space]

24. Endotoxin Synthesis (palmitoleoyl ACP)
   Cis-hexadec-9-enoyl-[acyl-carrier protein] (n-C16:1) + KDO(2)-lipid IV(A) => Acyl carrier protein + KDO(2)-lipid IV(A) with palmitoleoyl  (cytosol)
   Genes: WP_038140612.1

25. Endotoxin Synthesis (myristoyl transferase)
   KDO(2)-lipid IV(A) with palmitoleoyl + Myristoyl-ACP (n-C14:0ACP) => Acyl carrier protein + Cold adapted KDO(2)-lipid (A)  (cytosol)

26. Lipid (cold) A transport via ABC system (periplasm)
   ATP [cytosol] + H2O [cytosol] + Cold adapted KDO(2)-lipid (A) [cytosol] => ADP [cytosol] + H+ [cytosol] + Phosphate [cytosol] + Cold adapted KDO(2)-lipid (A) [periplasm]
   Genes: WP_028490091.1

27. Cold lipid A transport via vector (periplasm to extracellular)
   Cold adapted KDO(2)-lipid (A) [periplasm] => Cold adapted KDO(2)-lipid (A) [extracellular space]

28. Sedoheptulose 7-phosphate isomerase, EC 5.3.1.28
   Sedoheptulose 7-phosphate => D-Glycero-D-manno-heptose 7-phosphate  (cytosol)
   Genes: WP_028489949.1

29. D-glycero-D-manno-heptose 7-phosphate kinase
   ATP + D-Glycero-D-manno-heptose 7-phosphate => ADP + D-Glycero-D-manno-heptose 1,7-bisphosphate + H+  (cytosol)
   Genes: WP_028489976.1

30. D-glycero-D-manno-heptose 1,7-bisphosphate phosphatase
   D-Glycero-D-manno-heptose 1,7-bisphosphate + H2O => D-Glycero-D-manno-heptose 1-phosphate + Phosphate  (cytosol)

31. D-glycero-D-manno-hepose 1-phosphate adenyltransferase, EC 2.7.7.70
   ATP + D-Glycero-D-manno-heptose 1-phosphate + H+ => ADP-D-glycero-D-manno-heptose + Diphosphate  (cytosol)
   Genes: WP_028489976.1

32. ADP-D-glycero-D-manno-heptose epimerase, EC 5.1.3.20
   ADP-D-glycero-D-manno-heptose => ADP-L-glycero-D-manno-heptose  (cytosol)

33. UDP-glucuronate C-4'' decarboxylase, EC 1.1.1.305
   NAD+ + UDP-D-glucuronate => CO2 + NADH + UDP-4-keto-pyranose  (cytosol)

34. UDP-4''-ketopentose:UDP-4-amino-4-deoxy-L-arabinose aminotransferase, EC 2.6.1.87
   L-Glutamate + UDP-4-keto-pyranose <=> 2-Oxoglutarate + Uridine 5''-diphospho-{beta}-4-deoxy-4-amino-L-arabinose  (cytosol)
   Genes: WP_028489572.1

35. Transport (cytoplasm to periplasm)
   Undecaprenyl phosphate-4-amino-4-deoxy-L-arabinose [cytosol] => Undecaprenyl phosphate-4-amino-4-deoxy-L-arabinose [periplasm]

Genes: WP_028488375.1, WP_038140612.1, WP_028490253.1, WP_028489607.1, WP_028489976.1, WP_028488997.1, WP_028489330.1, WP_084260518.1, WP_028490088.1, WP_051543344.1, WP_028488213.1, WP_051542791.1, WP_028490091.1, WP_028488135.1, WP_028490000.1, WP_028489949.1, WP_028490090.1, WP_028488132.1, WP_028488134.1, WP_028489901.1, WP_028489572.1, WP_028490296.1, WP_028489464.1, WP_028490171.1